Two-component system - Stieleria bergensis SV_7m_r
KEGG pathway sber02020
Organism: Stieleria bergensis SV_7m_r (Prokaryotes > Bacteria > Planctomycetota > Pirellulales)
Genes are placed on KEGG's reference pathway by orthology. The organism may not use every step.
Only part of this genome's gene assignments is listed here.
Class: Environmental Information Processing > Signal transduction

Two-component signal transduction systems enable bacteria to sense, respond, and adapt to changes in their environment or in their intracellular state. Each two-component system consists of a sensor protein-histidine kinase (HK) and a response regulator (RR). In the prototypical two-component pathway, the sensor HK phosphorylates its own conserved His residue in response to a signal(s) in the environment. Subsequently, the phosphoryl group of HK is transferred onto a specific Asp residue on the RR. The activated RR can then effect changes in cellular physiology, often by regulating gene expression. Two-component pathways thus often enable cells to sense and respond to stimuli by inducing changes in transcription.

Interactions and regulation (reference wiring, genes placed by orthology)
* Key: -> activation, -| inhibition, => induced expression, =| repressed expression, --- binding, -+- dissociation, ..> indirect effect, -/- lost interaction, ... state change.
* glnD -> glnB_2

Genes
* glnD (SV7mr_05440): [protein-PII] uridylyltransferase [K00990; EC 2.7.7.59]
* rpoN (SV7mr_28180): RNA polymerase sigma-54 factor [K03092]
* glnB_2 (SV7mr_05430): nitrogen regulatory protein P-II 1 [K04751]
